Organism: Anoxybacillus mongoliensis. Proteins placed by automatic annotation (unreviewed entries).

Member: tRNA (guanine(46)-N(7))-methyltransferase (EC 2.1.1.33). Genes: trmB (HNR43_001079, A0A7W8JEC5)
  guanosine(46) in tRNA + S-adenosyl-L-methionine = N(7)-methylguanosine(46) in tRNA + S-adenosyl-L-homocysteine [RHEA:42708]

Pathway: N(7)-methylguanine-tRNA biosynthesis (trna modification) in Anoxybacillus mongoliensis.
